Ubiquinone and other terpenoid-quinone biosynthesis in Phaeodactylum tricornutum (strain CCAP 1055/1)
Subsystem of Path2Models BMID000000140419, a genome-scale metabolic model of Phaeodactylum tricornutum (strain CCAP 1055/1). It holds 13 reactions and 12 genes.
The model assigns no subsystems; reactions are grouped by the KEGG pathway of their KEGG reaction, so a group may be only a fragment of its pathway. Arrows are two-way because the pipeline did not curate directions.

reaction | equation | compartment | EC | gene rule | PMID
4-(2-carboxyphenyl)-4-oxobutanoyl-CoA dehydratase (cyclizing) | H2O + 1,4-dihydroxy-2-naphthoyl-CoA(4-) <=> H(+) + 4-(2'-carboxyphenyl)-4-oxobutyryl-CoA | intracellular | 4.1.3.36 | PHATRDRAFT_bd371 | -
L-tyrosine:2-oxoglutarate aminotransferase | 2-oxoglutarate + L-tyrosine zwitterion <=> 3-(4-hydroxyphenyl)pyruvate + L-glutamate | intracellular | 2.6.1.1, 2.6.1.5, 2.6.1.57, 2.6.1.9 | PHATR_51609 or AAT_1 or AAT_2 or PHATRDRAFT_bd870 or PHATRDRAFT_38891 | -
S-adenosyl-L-methionine:delta-tocopherol 5-O-methyltransferase | H(+) + S-adenosyl-L-homocysteine + beta-tocopherol <=> S-adenosyl-L-methionine + delta-tocopherol | intracellular | 2.1.1.95 | TMT | -
R07503 | delta-tocopherol <=> 2-methyl-6-phytyl-1,4-benzoquinol | intracellular | - | VTE1 | -
phytyl-diphosphate:homogentisate phytyltransferase (decarboxylating) | H(+) + homogentisate + Phytyl diphosphate <=> H(+) + diphosphate(3-) + CO(2) + 2-methyl-6-phytyl-1,4-benzoquinol | intracellular | 2.5.1.- | PHATRDRAFT_47601 | -
all-trans-nonaprenyl-diphosphate:homogentisate nonaprenyltransferase (decarboxylating) | H(+) + homogentisate + Solanesyl diphosphate <=> H(+) + diphosphate(3-) + CO(2) + 2-methyl-6-solanyl-1,4-benzoquinol | intracellular | 2.5.1.- | PHATRDRAFT_2738 | -
Polyisopentenylpyrolinate:4-hydroxybenzoate nonaprenyltransferase | H(+) + diphosphate(3-) + 4-Hydroxy-3-polyprenylbenzoate <=> 4-hydroxybenzoate + all-trans-Polyprenyl diphosphate | intracellular | 2.5.1.-, 2.5.1.39 | PHATRDRAFT_12269 | -
R05616 | all-trans-Hexaprenyl diphosphate + 4-hydroxybenzoate <=> diphosphate(3-) + 3-hexaprenyl-4-hydroxybenzoate | intracellular | 2.5.1.-, 2.5.1.39 | PHATRDRAFT_12269 | -
solanesyl-diphosphate:4-hydroxybenzoate nonaprenyltransferase | H(+) + diphosphate(3-) + nonaprenyl-4-hydroxybenzoate <=> 4-hydroxybenzoate + Solanesyl diphosphate | intracellular | 2.5.1.39 | PHATRDRAFT_12269 | -
S-adenosyl-L-methionine:gamma-tocopherol 5-O-methyltransferase | H(+) + S-adenosyl-L-homocysteine + (+)-alpha-tocopherol <=> S-adenosyl-L-methionine + gamma-tocopherol | intracellular | 2.1.1.95 | TMT | -
R08774 | S-adenosyl-L-homocysteine + 2-Polyprenyl-3-methyl-6-methoxy-1,4-benzoquinone <=> S-adenosyl-L-methionine + 2-Polyprenyl-6-methoxy-1,4-benzoquinone | intracellular | 2.1.1.201 | PHATRDRAFT_47199 | -
R04983 | H(+) + S-adenosyl-L-homocysteine + 2-Hexaprenyl-3-methyl-6-methoxy-1,4-benzoquinone <=> S-adenosyl-L-methionine + 2-hexaprenyl-6-methoxy-1,4-benzoquinone | intracellular | 2.1.1.201 | PHATRDRAFT_47199 | -
R07502 | gamma-tocopherol <=> 2,3-dimethyl-6-phytyl-1,4-benzoquinol | intracellular | - | VTE1 | -

Genes: PHATRDRAFT_bd371, PHATRDRAFT_12269, PHATR_51609, AAT_1, AAT_2, PHATRDRAFT_bd870, PHATRDRAFT_38891, VTE1, TMT, PHATRDRAFT_47601, PHATRDRAFT_47199, PHATRDRAFT_2738